A KEGG organism pathway
Organism: Corynebacterium jeikeium (Prokaryotes > Bacteria > Actinomycetota > Corynebacterium)
The steps and any description are KEGG's general ones. This genome's genes are matched to them by orthology.

Reactions
  2-(1,2-Epoxy-1,2-dihydrophenyl)acetyl-CoA <=> 2-Oxepin-2(3H)-ylideneacetyl-CoA (R09837, EC 5.3.3.18). Catalysed by 2-(1,2-epoxy-1,2-dihydrophenyl)acetyl-CoA isomerase: echA3 (jk1463).
  3-Oxo-5,6-dehydrosuberyl-CoA => 5-Carboxy-2-pentenoyl-CoA. 3-Oxo-5,6-dehydrosuberyl-CoA + CoA <=> 5-Carboxy-2-pentenoyl-CoA + Acetyl-CoA (R09839, EC 2.3.1.223). Catalysed by 2-(1,2-epoxy-1,2-dihydrophenyl)acetyl-CoA isomerase: echA3.
  5-Carboxy-2-pentenoyl-CoA => (3S)-3-Hydroxyadipyl-CoA. 5-Carboxy-2-pentenoyl-CoA + H2O <=> (3S)-3-Hydroxyadipyl-CoA (R06942, EC 4.2.1.17). Catalysed by enoyl-CoA hydratase: echA1 (jk0395).
  (3S)-3-Hydroxyadipyl-CoA => 3-Oxoadipyl-CoA. (3S)-3-Hydroxyadipyl-CoA + NAD+ <=> 3-Oxoadipyl-CoA + NADH + H+ (R06941, EC 1.1.1.157). Catalysed by 3-hydroxybutyryl-CoA dehydrogenase: fadB2 (jk0588).
  Phenylpyruvate <=> L-Phenylalanine. L-Phenylalanine + 2-Oxoglutarate <=> Phenylpyruvate + L-Glutamate (R00694, EC 2.6.1.9). Catalysed by histidinol-phosphate aminotransferase: pat (jk2030), hisC (jk0787).
  2-Phenylacetamide => Phenylacetic acid. 2-Phenylacetamide + H2O <=> Phenylacetic acid + Ammonia (R02540, EC 3.5.1.4). Catalysed by amidase: jk0917, jk0118.

The pathway described above: Phenylalanine metabolism - Corynebacterium jeikeium
KEGG pathway cjk00360
Class: Metabolism > Amino acid metabolism
